Hydrogen sulfide biosynthesis in Synchytrium endobioticum

Class: Sulfur metabolism. Proteins placed by automatic annotation (unreviewed entries).

Sub-pathway: sulfite from sulfate
Step 1 of 3: sulfate adenylyltransferase (EC 2.7.7.4); adenylyl-sulfate kinase (EC 2.7.1.25). Genes: MET3 (SeMB42_g05109, A0A507CE46)
  sulfate + ATP + H(+) = adenosine 5'-phosphosulfate + diphosphate [RHEA:18133]
  adenosine 5'-phosphosulfate + ATP = 3'-phosphoadenylyl sulfate + ADP + H(+) [RHEA:24152]
Step 2 of 3: adenylyl-sulfate kinase (EC 2.7.1.25). Genes: MET14 (SeMB42_g01939, A0A507DKB9)
  adenosine 5'-phosphosulfate + ATP = 3'-phosphoadenylyl sulfate + ADP + H(+) [RHEA:24152]
